A KEGG organism pathway
Organism: Roseobacter fucihabitans (Prokaryotes > Bacteria > Alphaproteobacteria > Roseobacter)
Derived from the reference map by orthology, which does not show that the pathway is active here.

[Reaction sequence 1]
1. L-Glutamate => gamma-L-Glutamyl-L-cysteine. ATP + L-Glutamate + L-Cysteine <=> ADP + Orthophosphate + gamma-L-Glutamyl-L-cysteine (R00894, EC 6.3.2.2). Catalysed by glutamate---cysteine ligase: egtA (ROLI_034660).
2. gamma-L-Glutamyl-L-cysteine => Glutathione. ATP + gamma-L-Glutamyl-L-cysteine + Glycine <=> ADP + Orthophosphate + Glutathione (R00497, EC 6.3.2.3). Catalysed by glutathione synthase: gshB_2 (ROLI_036160).

[Further reactions]
5-Oxoproline => L-Glutamate. ATP + 5-Oxoproline + 2 H2O <=> ADP + Orthophosphate + L-Glutamate (R00251, EC 3.5.2.9). Catalysed by 5-oxoprolinase (ATP-hydrolysing) subunit A: pxpA (ROLI_038460); 5-oxoprolinase (ATP-hydrolysing) subunit B: pxpB (ROLI_038480).
NADPH + Glutathione disulfide => NADP+ + Glutathione. 2 Glutathione + NADP+ <=> Glutathione disulfide + NADPH + H+ (R00115, EC 1.8.1.7). Catalysed by glutathione reductase (NADPH): garB_1 (ROLI_008310), garB_2 (ROLI_047610).
Glutathione => Glutathione disulfide. Hydrogen peroxide + 2 Glutathione <=> Glutathione disulfide + 2 H2O (R00274, EC 1.11.1.9). Catalysed by glutathione peroxidase: gpx1 (ROLI_005240).
Glutathione => Cys-Gly + L-Glutamate. Glutathione + H2O <=> Cys-Gly + L-Glutamate (R00494, EC 3.4.19.13). Catalysed by gamma-glutamyltranspeptidase / glutathione hydrolase: ywrD_1 (ROLI_003420), ggt (ROLI_032940), ywrD_2 (ROLI_035000).
Cys-Gly => Glycine + L-Cysteine. Cys-Gly + H2O <=> L-Cysteine + Glycine (R00899, EC 3.4.11.1, 3.4.11.2). Catalysed by leucyl aminopeptidase: pepA_1 (ROLI_019510), pepA_2 (ROLI_039750); aminopeptidase N: pepN (ROLI_011720).
Glutathione + L-Amino acid => (5-L-Glutamyl)-L-amino acid + Cys-Gly. Glutathione + L-Amino acid <=> Cys-Gly + (5-L-Glutamyl)-L-amino acid (R01262, EC 2.3.2.2). Catalysed by gamma-glutamyltranspeptidase / glutathione hydrolase: ywrD_1, ggt, ywrD_2.
RX + Glutathione => R-S-Glutathione. RX + Glutathione <=> Halide + R-S-Glutathione (R03522, EC 2.5.1.18). Catalysed by glutathione S-transferase: gstB (ROLI_004290), gst (ROLI_008290), yfcG_3 (ROLI_010000), ROLI_012020, yfcG_4 (ROLI_032480), ROLI_036140, ROLI_037500.
R-S-Glutathione => R-S-Cysteinylglycine + L-Glutamate. R-S-Glutathione + H2O <=> R-S-Cysteinylglycine + L-Glutamate (R03916, EC 2.3.2.2). Catalysed by gamma-glutamyltranspeptidase / glutathione hydrolase: ywrD_1, ggt, ywrD_2.
R-S-Cysteinylglycine => S-Substituted L-cysteine + Glycine. R-S-Cysteinylglycine + H2O <=> S-Substituted L-cysteine + Glycine (R04951, EC 3.4.11.1, 3.4.11.2). Catalysed by leucyl aminopeptidase: pepA_1, pepA_2; aminopeptidase N: pepN.
Glutathione <=> Cys-Gly + 5-Oxoproline (R11861, EC 4.3.2.7). Catalysed by glutathione-specific gamma-glutamylcyclotransferase: chaC (ROLI_035580).
Glutathione => Glutathione disulfide. 2 Glutathione + ROOH <=> Glutathione disulfide + H2O + ROH (R12578, EC 1.11.1.27). Catalysed by glutaredoxin/glutathione-dependent peroxiredoxin: ROLI_001910.
NADP+ => NADPH. Isocitrate + NADP+ <=> 2-Oxoglutarate + CO2 + NADPH + H+ (R00267, EC 1.1.1.42). Catalysed by isocitrate dehydrogenase: icd_1 (ROLI_021150), icd_2 (ROLI_035150).
NADP+ => NADPH. beta-D-Glucose 6-phosphate + NADP+ <=> D-Glucono-1,5-lactone 6-phosphate + NADPH + H+ (R02736, EC 1.1.1.363, 1.1.1.49). Catalysed by glucose-6-phosphate 1-dehydrogenase: zwf (ROLI_021350).
L-Ornithine => Putrescine. L-Ornithine <=> Putrescine + CO2 (R00670, EC 4.1.1.17). Catalysed by ornithine decarboxylase: ldc (ROLI_037270).

[Other genes on the map]
fzlA (ROLI_005190): (GenBank) FtsZ-localized protein

Name of this pathway: Glutathione metabolism - Roseobacter fucihabitans
KEGG pathway rfu00480
Class: Metabolism > Metabolism of other amino acids

[Modules complete in this genome]
Glutathione biosynthesis, glutamate => glutathione (M00118)
